# Amino sugar and nucleotide sugar metabolism - Algoriphagus sp. NBT04N3
KEGG pathway algo00520
Organism: Algoriphagus sp. NBT04N3 (Prokaryotes > Bacteria > Bacteroidota > Algoriphagus)
Projected from a reference pathway through KEGG orthologs, so not all of it need apply to this organism.
Class: Metabolism > Glycan biosynthesis and metabolism

UDP-GlcA/GalA biosynthesis, UDP-Glc => UDP-GlcA => UDP-GalA (module M00999, complete in this genome)
Step 1: UDP-glucose => UDP-glucuronate. UDP-glucose + H2O + 2 NAD+ <=> UDP-glucuronate + 2 NADH + 2 H+ (R00286, EC 1.1.1.22). Catalysed by UDPglucose 6-dehydrogenase: GYM62_03675.
Step 2: UDP-glucuronate <=> UDP-D-galacturonate (R01385, EC 5.1.3.6). Catalysed by UDP-glucuronate 4-epimerase: GYM62_07725.

UDP-MurNAc biosynthesis, Fru-6P => UDP-MurNAc (module M00995, partly present)
Step 1: D-Fructose 6-phosphate => D-Glucosamine 6-phosphate. L-Glutamine + D-Fructose 6-phosphate <=> L-Glutamate + D-Glucosamine 6-phosphate (R00768, EC 2.6.1.16). Catalysed by glutamine---fructose-6-phosphate transaminase (isomerizing): glmS (GYM62_18130).
Step 2: D-Glucosamine 6-phosphate <=> alpha-D-Glucosamine 1-phosphate. Reaction R02060. No gene is listed for this step.
Step 3: alpha-D-Glucosamine 1-phosphate => N-Acetyl-alpha-D-glucosamine 1-phosphate. Reaction R05332. No gene is listed for this step.
Step 4: N-Acetyl-alpha-D-glucosamine 1-phosphate => UDP-N-acetyl-alpha-D-glucosamine. Reaction R00416. No gene is listed for this step.
Step 5: UDP-N-acetyl-alpha-D-glucosamine => UDP-N-acetyl-3-(1-carboxyvinyl)-D-glucosamine. Phosphoenolpyruvate + UDP-N-acetyl-alpha-D-glucosamine <=> UDP-N-acetyl-3-(1-carboxyvinyl)-D-glucosamine + Orthophosphate (R00660, EC 2.5.1.7). Catalysed by UDP-N-acetylglucosamine 1-carboxyvinyltransferase: murA (GYM62_19670).
Step 6: UDP-N-acetyl-3-(1-carboxyvinyl)-D-glucosamine => UDP-N-acetylmuramate. UDP-N-acetylmuramate + NAD+ <=> UDP-N-acetyl-3-(1-carboxyvinyl)-D-glucosamine + NADH + H+ (R03191, EC 1.3.1.98). Catalysed by UDP-N-acetylmuramate dehydrogenase: murB (GYM62_06260). Alternatively: UDP-N-acetylmuramate + NADP+ <=> UDP-N-acetyl-3-(1-carboxyvinyl)-D-glucosamine + NADPH + H+ (R03192, EC 1.3.1.98). Catalysed by UDP-N-acetylmuramate dehydrogenase: murB.

UDP-Glc biosynthesis, Glc => UDP-Glc (module M00549, partly present)
Step 1: alpha-D-Glucose => alpha-D-Glucose 6-phosphate. ATP + alpha-D-Glucose <=> ADP + alpha-D-Glucose 6-phosphate (R01786, EC 2.7.1.2). Catalysed by glucokinase: GYM62_01375, GYM62_06095. Alternatively: Polyphosphate + alpha-D-Glucose <=> Polyphosphate + alpha-D-Glucose 6-phosphate (R02189, EC 2.7.1.63). Catalysed by polyphosphate glucokinase: GYM62_07410.
Step 2: alpha-D-Glucose 6-phosphate <=> D-Glucose 1-phosphate. D-Glucose 1-phosphate <=> alpha-D-Glucose 6-phosphate (R00959, EC 5.4.2.2). Catalysed by phosphoglucomutase: GYM62_06280.
Step 3: D-Glucose 1-phosphate <=> UDP-glucose. Reaction R00289. No gene is listed for this step.

GDP-Man biosynthesis, Man => GDP-Man (module M01015, partly present)
Step 1: D-Mannose => D-Mannose 6-phosphate. Reaction R01326. No gene is listed for this step.
Step 2: D-Mannose 6-phosphate <=> D-Mannose 1-phosphate (R01818, EC 5.4.2.8). Catalysed by phosphomannomutase: glmM (GYM62_17920).
Step 3: D-Mannose 1-phosphate <=> GDP-mannose. GTP + D-Mannose 1-phosphate <=> Diphosphate + GDP-mannose (R00885, EC 2.7.7.13). Catalysed by mannose-1-phosphate guanylyltransferase: GYM62_09395, GYM62_12770.

Further reactions
1,6-Anhydro-N-acetyl-beta-muramate => N-Acetylmuramic acid 6-phosphate. ATP + 1,6-Anhydro-N-acetyl-beta-muramate + H2O <=> ADP + N-Acetylmuramic acid 6-phosphate (R12755, EC 2.7.1.170). Catalysed by anhydro-N-acetylmuramic acid kinase: GYM62_16840.
UDP-glucuronate => UDP-D-xylose. UDP-glucuronate <=> UDP-D-xylose + CO2 (R01384, EC 4.1.1.35). Catalysed by UDP-glucuronate decarboxylase: GYM62_08660.
alpha-D-Galactose => alpha-D-Galactose 1-phosphate. ATP + alpha-D-Galactose <=> ADP + alpha-D-Galactose 1-phosphate (R01092, EC 2.7.1.6). Catalysed by galactokinase: GYM62_07710.
UDP-glucose <=> UDP-alpha-D-galactose (R00291, EC 5.1.3.2). Catalysed by UDP-glucose 4-epimerase: galE (GYM62_09800).
D-Glucosamine 6-phosphate => D-Fructose 6-phosphate. D-Glucosamine 6-phosphate + H2O <=> D-Fructose 6-phosphate + Ammonia (R00765, EC 3.5.99.6). Catalysed by glucosamine-6-phosphate deaminase: GYM62_01380.
UDP-N-acetyl-alpha-D-glucosamine <=> UDP-N-acetyl-D-mannosamine (R00420, EC 5.1.3.14). Catalysed by UDP-N-acetylglucosamine 2-epimerase (non-hydrolysing): wecB (GYM62_16435).
Chitin => N-Acetyl-D-glucosamine. Chitin + H2O <=> N-Acetyl-D-glucosamine + Chitin (R01206, EC 3.2.1.14). Catalysed by chitinase: GYM62_04530.
Chitin => Chitobiose. Chitin + H2O <=> Chitobiose + Chitin (R02334, EC 3.2.1.14). Catalysed by chitinase: GYM62_04530.
Chitobiose => N-Acetyl-D-glucosamine. Chitobiose + H2O <=> 2 N-Acetyl-D-glucosamine (R00022, EC 3.2.1.52). Catalysed by beta-N-acetylhexosaminidase: GYM62_01425; hexosaminidase: GYM62_06210.
N-Acetylmuramic acid 6-phosphate <=> N-Acetyl-D-glucosamine 6-phosphate. (R)-Lactate + N-Acetyl-D-glucosamine 6-phosphate <=> N-Acetylmuramic acid 6-phosphate + H2O (R08555, EC 4.2.1.126). Catalysed by N-acetylmuramic acid 6-phosphate etherase: murQ (GYM62_16020).
alpha-D-Glucose 6-phosphate <=> beta-D-Fructose 6-phosphate (R02740, EC 5.3.1.9). Catalysed by glucose-6-phosphate isomerase: pgi (GYM62_12800).
alpha-D-Glucose 6-phosphate <=> D-Fructose 6-phosphate (R13199, EC 5.3.1.9). Catalysed by glucose-6-phosphate isomerase: pgi.
D-Glucose 1-phosphate <=> CDP-glucose. CTP + D-Glucose 1-phosphate <=> Diphosphate + CDP-glucose (R00956, EC 2.7.7.33). Catalysed by glucose-1-phosphate cytidylyltransferase: rfbF (GYM62_09325).
D-Glucose 1-phosphate => dTDP-glucose. dTTP + D-Glucose 1-phosphate <=> Diphosphate + dTDP-glucose (R02328, EC 2.7.7.24). Catalysed by glucose-1-phosphate thymidylyltransferase: rfbA (GYM62_07430).
D-Fructose => D-Fructose 6-phosphate. ATP + D-Fructose <=> ADP + D-Fructose 6-phosphate (R00760, EC 2.7.1.4). Catalysed by fructokinase: GYM62_07930.

Modules complete in this genome
UDP-GlcA/GalA biosynthesis, UDP-Glc => UDP-GlcA => UDP-GalA (M00999)
